Valine, leucine and isoleucine degradation - Pseudomonas paraeruginosa PA7
KEGG pathway pap00280
Organism: Pseudomonas paraeruginosa PA7 (Prokaryotes > Bacteria > other Gammaproteobacteria > Pseudomonas)
Projected from a reference pathway through KEGG orthologs, so not all of it need apply to this organism.
Class: Metabolism > Amino acid metabolism

## Leucine degradation, leucine => acetoacetate + acetyl-CoA (module M00036, complete in this genome)
1. L-Leucine <=> 4-Methyl-2-oxopentanoate. L-Leucine + 2-Oxoglutarate <=> 4-Methyl-2-oxopentanoate + L-Glutamate (R01090, EC 2.6.1.42). Catalysed by branched-chain amino acid aminotransferase: ilvE (PSPA7_5748).
2. 4-Methyl-2-oxopentanoate + Enzyme N6-(lipoyl)lysine => [Dihydrolipoyllysine-residue (2-methylpropanoyl)transferase] S-(3-methylbutanoyl)dihydrolipoyllysine. 4-Methyl-2-oxopentanoate + Thiamin diphosphate <=> 3-Methyl-1-hydroxybutyl-ThPP + CO2 (R07601, EC 1.2.4.4). Catalysed by 2-oxoisovalerate dehydrogenase E1 component subunit alpha: pdhA (PSPA7_1709), bkdA1 (PSPA7_2994); 2-oxoisovalerate dehydrogenase E1 component subunit beta: PSPA7_1710, bkdA2 (PSPA7_2993). Then: 3-Methyl-1-hydroxybutyl-ThPP + Enzyme N6-(lipoyl)lysine <=> [Dihydrolipoyllysine-residue (2-methylpropanoyl)transferase] S-(3-methylbutanoyl)dihydrolipoyllysine + Thiamin diphosphate (R07602, EC 1.2.4.4). Catalysed by 2-oxoisovalerate dehydrogenase E1 component subunit alpha: pdhA, bkdA1; 2-oxoisovalerate dehydrogenase E1 component subunit beta: PSPA7_1710, bkdA2.
3. [Dihydrolipoyllysine-residue (2-methylpropanoyl)transferase] S-(3-methylbutanoyl)dihydrolipoyllysine => 3-Methylbutanoyl-CoA + Enzyme N6-(dihydrolipoyl)lysine. 3-Methylbutanoyl-CoA + Enzyme N6-(dihydrolipoyl)lysine <=> CoA + [Dihydrolipoyllysine-residue (2-methylpropanoyl)transferase] S-(3-methylbutanoyl)dihydrolipoyllysine (R04097, EC 2.3.1.168). Catalysed by 2-oxoisovalerate dehydrogenase E2 component (dihydrolipoyl transacylase): PSPA7_1711, bkdB (PSPA7_2992).
4. Enzyme N6-(dihydrolipoyl)lysine => Enzyme N6-(lipoyl)lysine. Enzyme N6-(dihydrolipoyl)lysine + NAD+ <=> Enzyme N6-(lipoyl)lysine + NADH + H+ (R07618, EC 1.8.1.4). Catalysed by dihydrolipoyl dehydrogenase: lpdA2 (PSPA7_2991), lpdA1 (PSPA7_3687).
5. From the product of step 3: 3-Methylbutanoyl-CoA => 3-Methylcrotonyl-CoA. 3-Methylbutanoyl-CoA + FAD <=> 3-Methylcrotonyl-CoA + FADH2 (R04095, EC 1.3.8.4, 1.3.8.7). Catalysed by acyl-CoA dehydrogenase: PSPA7_2119, PSPA7_2686, PSPA7_3798, PSPA7_4635, PSPA7_5712, PSPA7_5729; isovaleryl-CoA dehydrogenase: PSPA7_3274.
6. 3-Methylcrotonyl-CoA => 3-Methylglutaconyl-CoA. ATP + 3-Methylcrotonyl-CoA + HCO3- <=> ADP + Orthophosphate + 3-Methylglutaconyl-CoA (R04138, EC 6.4.1.4). Catalysed by 3-methylcrotonyl-CoA carboxylase alpha subunit: PSPA7_3277; 3-methylcrotonyl-CoA carboxylase beta subunit: PSPA7_3275.
7. 3-Methylglutaconyl-CoA <=> (S)-3-Hydroxy-3-methylglutaryl-CoA. (S)-3-Hydroxy-3-methylglutaryl-CoA <=> 3-Methylglutaconyl-CoA + H2O (R02085, EC 4.2.1.18). Catalysed by methylglutaconyl-CoA hydratase: PSPA7_3276.
8. (S)-3-Hydroxy-3-methylglutaryl-CoA => Acetoacetate. (S)-3-Hydroxy-3-methylglutaryl-CoA <=> Acetyl-CoA + Acetoacetate (R01360, EC 4.1.3.4). Catalysed by hydroxymethylglutaryl-CoA lyase: PSPA7_3278.

## Further reactions
* L-Leucine <=> 4-Methyl-2-oxopentanoate. L-Leucine + H2O + NAD+ <=> 4-Methyl-2-oxopentanoate + Ammonia + NADH + H+ (R01088, EC 1.4.1.9). Catalysed by leucine dehydrogenase: ldh (PSPA7_1708).
* 3-Methyl-2-oxobutanoic acid + Thiamin diphosphate => 2-Methyl-1-hydroxypropyl-ThPP. 3-Methyl-2-oxobutanoic acid + Thiamin diphosphate <=> 2-Methyl-1-hydroxypropyl-ThPP + CO2 (R07599, EC 1.2.4.4). Catalysed by 2-oxoisovalerate dehydrogenase E1 component subunit alpha: pdhA, bkdA1; 2-oxoisovalerate dehydrogenase E1 component subunit beta: PSPA7_1710, bkdA2.
* 2-Methyl-1-hydroxypropyl-ThPP + Enzyme N6-(lipoyl)lysine <=> [Dihydrolipoyllysine-residue (2-methylpropanoyl)transferase] S-(2-methylpropanoyl)dihydrolipoyllysine + Thiamin diphosphate (R07600, EC 1.2.4.4). Catalysed by 2-oxoisovalerate dehydrogenase E1 component subunit alpha: pdhA, bkdA1; 2-oxoisovalerate dehydrogenase E1 component subunit beta: PSPA7_1710, bkdA2.
* (S)-3-Methyl-2-oxopentanoic acid + Thiamin diphosphate => 2-Methyl-1-hydroxybutyl-ThPP. (S)-3-Methyl-2-oxopentanoic acid + Thiamin diphosphate <=> 2-Methyl-1-hydroxybutyl-ThPP + CO2 (R07603, EC 1.2.4.4). Catalysed by 2-oxoisovalerate dehydrogenase E1 component subunit alpha: pdhA, bkdA1; 2-oxoisovalerate dehydrogenase E1 component subunit beta: PSPA7_1710, bkdA2.
* Enzyme N6-(lipoyl)lysine + 2-Methyl-1-hydroxybutyl-ThPP => [Dihydrolipoyllysine-residue (2-methylpropanoyl)transferase] S-(2-methylbutanoyl)dihydrolipoyllysine + Thiamin diphosphate. 2-Methyl-1-hydroxybutyl-ThPP + Enzyme N6-(lipoyl)lysine <=> [Dihydrolipoyllysine-residue (2-methylpropanoyl)transferase] S-(2-methylbutanoyl)dihydrolipoyllysine + Thiamin diphosphate (R07604, EC 1.2.4.4). Catalysed by 2-oxoisovalerate dehydrogenase E1 component subunit alpha: pdhA, bkdA1; 2-oxoisovalerate dehydrogenase E1 component subunit beta: PSPA7_1710, bkdA2.
* [Dihydrolipoyllysine-residue (2-methylpropanoyl)transferase] S-(2-methylbutanoyl)dihydrolipoyllysine => (S)-2-Methylbutanoyl-CoA + Enzyme N6-(dihydrolipoyl)lysine. (S)-2-Methylbutanoyl-CoA + Enzyme N6-(dihydrolipoyl)lysine <=> CoA + [Dihydrolipoyllysine-residue (2-methylpropanoyl)transferase] S-(2-methylbutanoyl)dihydrolipoyllysine (R03174, EC 2.3.1.168). Catalysed by 2-oxoisovalerate dehydrogenase E2 component (dihydrolipoyl transacylase): PSPA7_1711, bkdB.
* (S)-2-Methylbutanoyl-CoA => 2-Methylbut-2-enoyl-CoA. (S)-2-Methylbutanoyl-CoA + Acceptor <=> 2-Methylbut-2-enoyl-CoA + Reduced acceptor (R03172, EC 1.3.8.1, 1.3.8.7). Catalysed by butyryl-CoA dehydrogenase: PSPA7_2684; acyl-CoA dehydrogenase: PSPA7_2119, PSPA7_2686, PSPA7_3798, PSPA7_4635, PSPA7_5712, PSPA7_5729.
* 2-Methylbut-2-enoyl-CoA => (2S,3S)-3-Hydroxy-2-methylbutanoyl-CoA. (2S,3S)-3-Hydroxy-2-methylbutanoyl-CoA <=> 2-Methylbut-2-enoyl-CoA + H2O (R04204, EC 4.2.1.17). Catalysed by enoyl-CoA hydratase: PSPA7_1551, PSPA7_3644; 3-hydroxyacyl-CoA dehydrogenase / enoyl-CoA hydratase / 3-hydroxybutyryl-CoA epimerase: PSPA7_3568; 3-hydroxyacyl-CoA dehydrogenase / enoyl-CoA hydratase / 3-hydroxybutyryl-CoA epimerase / enoyl-CoA isomerase: fadB (PSPA7_2145).
* (2S,3S)-3-Hydroxy-2-methylbutanoyl-CoA <=> 2-Methylacetoacetyl-CoA. (2S,3S)-3-Hydroxy-2-methylbutanoyl-CoA + NAD+ <=> 2-Methylacetoacetyl-CoA + NADH + H+ (R04203, EC 1.1.1.35). Catalysed by 3-hydroxyacyl-CoA dehydrogenase / enoyl-CoA hydratase / 3-hydroxybutyryl-CoA epimerase: PSPA7_3568; 3-hydroxyacyl-CoA dehydrogenase / enoyl-CoA hydratase / 3-hydroxybutyryl-CoA epimerase / enoyl-CoA isomerase: fadB.
* 2-Methylacetoacetyl-CoA => Propanoyl-CoA + Acetyl-CoA. Propanoyl-CoA + Acetyl-CoA <=> CoA + 2-Methylacetoacetyl-CoA (R00927, EC 2.3.1.16). Catalysed by acetyl-CoA acyltransferase: PSPA7_1673, fadA (PSPA7_2146).
* Acetyl-CoA <=> Acetoacetyl-CoA. 2 Acetyl-CoA <=> CoA + Acetoacetyl-CoA (R00238, EC 2.3.1.16, 2.3.1.9). Catalysed by acetyl-CoA C-acetyltransferase: PSPA7_1182, PSPA7_2683, atoB (PSPA7_3293), PSPA7_3569, PSPA7_5507; acetyl-CoA acyltransferase: PSPA7_1673, fadA.
* [Dihydrolipoyllysine-residue (2-methylpropanoyl)transferase] S-(2-methylpropanoyl)dihydrolipoyllysine => 2-Methylpropanoyl-CoA + Enzyme N6-(dihydrolipoyl)lysine. 2-Methylpropanoyl-CoA + Enzyme N6-(dihydrolipoyl)lysine <=> CoA + [Dihydrolipoyllysine-residue (2-methylpropanoyl)transferase] S-(2-methylpropanoyl)dihydrolipoyllysine (R02662, EC 2.3.1.168). Catalysed by 2-oxoisovalerate dehydrogenase E2 component (dihydrolipoyl transacylase): PSPA7_1711, bkdB.
* 2-Methylpropanoyl-CoA => 2-Methylprop-2-enoyl-CoA. 2-Methylpropanoyl-CoA + Acceptor <=> 2-Methylprop-2-enoyl-CoA + Reduced acceptor (R02661, EC 1.3.8.1, 1.3.8.7). Catalysed by butyryl-CoA dehydrogenase: PSPA7_2684; acyl-CoA dehydrogenase: PSPA7_2119, PSPA7_2686, PSPA7_3798, PSPA7_4635, PSPA7_5712, PSPA7_5729.
* 2-Methylprop-2-enoyl-CoA => (S)-3-Hydroxyisobutyryl-CoA. 2-Methylprop-2-enoyl-CoA + H2O <=> (S)-3-Hydroxyisobutyryl-CoA (R04224, EC 4.2.1.17). Catalysed by enoyl-CoA hydratase: PSPA7_1551, PSPA7_3644; 3-hydroxyacyl-CoA dehydrogenase / enoyl-CoA hydratase / 3-hydroxybutyryl-CoA epimerase: PSPA7_3568; 3-hydroxyacyl-CoA dehydrogenase / enoyl-CoA hydratase / 3-hydroxybutyryl-CoA epimerase / enoyl-CoA isomerase: fadB.
* (S)-3-Hydroxyisobutyrate <=> (S)-Methylmalonate semialdehyde. (S)-3-Hydroxyisobutyrate + NAD+ <=> (S)-Methylmalonate semialdehyde + NADH + H+ (R05066, EC 1.1.1.31). Catalysed by 3-hydroxyisobutyrate dehydrogenase: mmsB2 (PSPA7_1575).
* (S)-Methylmalonate semialdehyde => Methylmalonate. (S)-Methylmalonate semialdehyde + NAD+ + H2O <=> Methylmalonate + NADH + H+ (R03869, EC 1.2.1.3). Catalysed by aldehyde dehydrogenase (NAD+): PSPA7_3909, PSPA7_5622.
* 3-Methylcrotonyl-CoA <=> 3-Hydroxyisovaleryl-CoA. 3-Hydroxyisovaleryl-CoA <=> 3-Methylcrotonyl-CoA + H2O (R04137, EC 4.2.1.17). Catalysed by enoyl-CoA hydratase: PSPA7_1551, PSPA7_3644; 3-hydroxyacyl-CoA dehydrogenase / enoyl-CoA hydratase / 3-hydroxybutyryl-CoA epimerase: PSPA7_3568; 3-hydroxyacyl-CoA dehydrogenase / enoyl-CoA hydratase / 3-hydroxybutyryl-CoA epimerase / enoyl-CoA isomerase: fadB.
* Acetoacetate => Acetoacetyl-CoA. ATP + Acetoacetate + CoA <=> AMP + Diphosphate + Acetoacetyl-CoA (R01357, EC 6.2.1.16). Catalysed by acetoacetyl-CoA synthetase: PSPA7_3297.
* L-Valine <=> 3-Methyl-2-oxobutanoic acid. L-Valine + 2-Oxoglutarate <=> 3-Methyl-2-oxobutanoic acid + L-Glutamate (R01214, EC 2.6.1.42). Catalysed by branched-chain amino acid aminotransferase: ilvE.
* L-Valine <=> 3-Methyl-2-oxobutanoic acid. L-Valine + H2O + NAD+ <=> 3-Methyl-2-oxobutanoic acid + Ammonia + NADH + H+ (R01434, EC 1.4.1.9). Catalysed by leucine dehydrogenase: ldh.
* 2-Methyl-3-oxopropanoate => Propanoyl-CoA. 2-Methyl-3-oxopropanoate + CoA + NAD+ <=> Propanoyl-CoA + CO2 + NADH + H+ (R00922, EC 1.2.1.27). Catalysed by malonate-semialdehyde dehydrogenase (acetylating) / methylmalonate-semialdehyde dehydrogenase: mmsA3 (PSPA7_0206), mmsA (PSPA7_1574), mmsA1 (PSPA7_4773).
* L-Isoleucine <=> (S)-3-Methyl-2-oxopentanoic acid. L-Isoleucine + 2-Oxoglutarate <=> (S)-3-Methyl-2-oxopentanoic acid + L-Glutamate (R02199, EC 2.6.1.42). Catalysed by branched-chain amino acid aminotransferase: ilvE.
* L-3-Aminoisobutanoate <=> (S)-Methylmalonate semialdehyde. L-Alanine + (S)-Methylmalonate semialdehyde <=> Pyruvate + L-3-Aminoisobutanoate (R04187, EC 2.6.1.18). Catalysed by beta-alanine--pyruvate transaminase: PSPA7_0208, PSPA7_6089.

## Other genes on the map
* PSPA7_3295: putative CoA transferase, subunit
* PSPA7_3294: putative CoA transferase, subunit

## Modules complete in this genome
* Leucine degradation, leucine => acetoacetate + acetyl-CoA (M00036)
